One subsystem of EMBL GEMs Novosphingobium lentum NBRC 107847, a genome-scale metabolic model of Novosphingobium lentum NBRC 107847: 13 reactions and 24 genes.
The model file names no subsystems; reactions are grouped by the subsystem or pathway that their identifiers have in BiGG, VMH, KEGG or MetaCyc, so a group may be only a fragment of its pathway.

reaction | equation | compartment | EC | gene rule | PMID
Alanyl aminopeptidase (cys-gly) | Cys-Gly + H2O -> L-Cysteine + Glycine | cytosol | 3.4.13.18 | WP_068071072.1 or WP_068072535.1 or WP_068073328.1 or WP_068074614.1 or WP_068077236.1 | -
Cysteine synthase  Thiosulfate | O-Acetyl-L-serine + Reduced thioredoxin + Thiosulfate <-> Acetate + L-Cysteine + H+ + Sulfite + Oxidized thioredoxin | cytosol | 2.5.1.47, 2.5.1.49, 4.2.99.8 | WP_068075982.1 | -
Cysteine Desulfhydrase | L-Cysteine + H2O -> Hydrogen sulfide + Ammonium + Pyruvate | cytosol | 4.4.1.8 | WP_068072719.1 or WP_084355860.1 | -
Cysteine synthase | O-Acetyl-L-serine + Hydrogen sulfide -> Acetate + L-Cysteine + H+ | cytosol | 2.5.1.65 | WP_068072033.1 or WP_068075982.1 or WP_068077402.1 | -
Cysteine desulfurase | L-Cysteine -> L-Alanine + Sulfur | cytosol | - | WP_068077236.1 | -
Cysteine synthase | O-Acetyl-L-serine + Hydrogen sulfide -> Acetate + L-Cysteine | cytosol | 2.5.1.47, 2.5.1.65 | WP_068075982.1 | -
Sulfate adenyltransferase | ATP + GTP + H2O + Sulfate -> Adenosine 5'-phosphosulfate + GDP + Phosphate + Diphosphate | cytosol | 2.7.7.4 | WP_068072884.1 or (WP_068072115.1 and WP_068072118.1) or (WP_068072115.1 and WP_068076144.1) | -
Adenylyl-sulfate kinase | Adenosine 5'-phosphosulfate + ATP -> ADP + H+ + 3'-Phosphoadenylyl sulfate | cytosol | 2.7.1.25 | WP_084356200.1 | -
Phosphoadenylyl-sulfate reductase (thioredoxin) | 3'-Phosphoadenylyl sulfate + Reduced thioredoxin -> 2 H+ + Adenosine 3',5'-bisphosphate + Sulfite + Oxidized thioredoxin | cytosol | 1.8.4.8 | WP_068072701.1 or WP_068076412.1 or WP_068077293.1 | -
3',5'-bisphosphate nucleotidase | H2O + Adenosine 3',5'-bisphosphate -> AMP + Phosphate | cytosol | 3.1.3.7 | WP_068073490.1 or WP_084355858.1 | -
Phosphoadenylyl-sulfate reductase (glutaredoxin) | Glutaredoxin (reduced) + 3'-Phosphoadenylyl sulfate -> Glutaredoxin (oxidized) + 2 H+ + Adenosine 3',5'-bisphosphate + Sulfite | cytosol | 1.8.4.8 | WP_068072935.1 or WP_068075839.1 | -
Serine O-acetyltransferase | Acetyl-CoA + L-Serine <-> O-Acetyl-L-serine + CoA | cytosol | 2.3.1.30 | WP_068074596.1 | -
O-acetyl-L-serine sulfhydrylase | O-Acetyl-L-serine + Thiosulfate -> Acetate + S-Sulfo-L-cysteine | cytosol | 2.5.1.47 | WP_068075982.1 or WP_068077958.1 | -

Genes: WP_084356200.1, WP_068075982.1, WP_068071072.1, WP_068072535.1, WP_068073328.1, WP_068074614.1, WP_068077236.1, WP_068073490.1, WP_084355858.1, WP_068072719.1, WP_084355860.1, WP_068072033.1, WP_068077402.1, WP_068072701.1, WP_068076412.1, WP_068077293.1, WP_068072935.1, WP_068075839.1, WP_068072884.1, WP_068072115.1, WP_068072118.1, WP_068076144.1, WP_068074596.1, WP_068077958.1

Subsystem: Cysteine Metabolism